OMERI03G30340 targets
Oryza meridionalis, PlantRegMap

Method: promoter scan with the factor's binding motif, no further support

Genes with the motif in their promoter (1576):
OMERI10G02990, OMERI03G30120, OMERI08G03420, OMERI01G39540, OMERI02G27540, OMERI03G15290, OMERI10G00940, OMERI08G14950, OMERI08G02420, OMERI06G01370, OMERI12G02340, OMERI06G03140, OMERI05G05190, OMERI05G03090, OMERI02G32870, OMERI01G03380, OMERI11G11670, OMERI01G38540, OMERI10G07110, OMERI07G21450, OMERI11G03820, OMERI03G03440, OMERI05G00820, OMERI09G11420, OMERI11G11400,
OMERI05G18500, OMERI06G13540, OMERI08G18740, OMERI05G02100, OMERI10G08710, OMERI02G03130, OMERI11G15700, OMERI03G37310, OMERI08G09870, OMERI07G22640, OMERI02G30530, OMERI06G12750, OMERI01G40790, OMERI04G19240, OMERI12G02780, OMERI04G21830, OMERI05G17590, NCRNA_6737, OMERI05G16320, OMERI09G03450, OMERI09G10840, OMERI12G09400, OMERI09G13340, OMERI02G15560, OMERI02G33540,
OMERI05G23510, OMERI06G01250, OMERI04G25580, OMERI09G12820, OMERI10G05370, OMERI06G20800, OMERI04G09500, OMERI02G22570, OMERI06G01810, NCRNA_347, OMERI02G25890, OMERI11G19410, OMERI02G02670, OMERI01G17760, OMERI06G10840, OMERI03G07520, OMERI09G01160, OMERI02G33260, OMERI02G21460, OMERI04G13820, OMERI07G02190, OMERI07G12600, OMERI08G11590, OMERI01G22060, OMERI02G03400,
OMERI03G22930, OMERI04G08200, OMERI04G21590, OMERI03G30480, OMERI05G08030, OMERI03G00760, OMERI05G06970, OMERI12G10920, OMERI04G14740, OMERI11G10500, OMERI08G03930, NCRNA_668, OMERI06G14440, OMERI03G29170, OMERI03G18740, OMERI02G25790, OMERI09G07510, OMERI02G32180, OMERI07G12400, OMERI08G06100, OMERI09G12050, OMERI05G07180, OMERI02G15040, OMERI07G14150, OMERI03G13010,
OMERI06G13290, OMERI02G30950, OMERI05G19060, OMERI11G18600, OMERI01G30400, OMERI12G08700, OMERI02G34160, OMERI03G16840, OMERI05G15230, OMERI05G16400, OMERI11G14070, OMERI03G28610, OMERI03G23810, OMERI05G06340, OMERI03G23730, OMERI03G32710, OMERI06G12780, OMERI02G04010, OMERI05G08690, OMERI07G05290, OMERI03G37970, OMERI11G11660, OMERI01G36620, OMERI12G10860, OMERI03G22810,
NCRNA_2095, OMERI01G04240, OMERI06G13260, OMERI09G09000, OMERI10G00050, OMERI01G09930, OMERI07G08240, OMERI06G03240, OMERI01G18620, OMERI11G11080, OMERI05G09480, OMERI03G03170, OMERI01G12060, OMERI04G25550, OMERI07G09300, OMERI09G11040, OMERI04G16140, OMERI12G07770, OMERI04G15620, OMERI06G20470, OMERI01G18790, OMERI01G39160, OMERI09G02710, OMERI03G31890, OMERI02G27000,
OMERI06G21660, OMERI04G21000, OMERI04G21370, OMERI02G04540, NCRNA_212, OMERI08G01660, OMERI06G19830, OMERI11G18940, OMERI05G05290, TRNA_193, OMERI04G13590, OMERI06G12100, OMERI04G17620, OMERI01G03570, OMERI03G31490, OMERI01G42440, OMERI01G37650, OMERI09G08660, OMERI07G07780, OMERI02G01890, OMERI04G07860, OMERI01G14420, OMERI01G01420, OMERI03G37950, OMERI02G34500,
OMERI01G16740, OMERI06G01800, OMERI03G04250, OMERI06G07550, OMERI11G11270, OMERI03G02470, OMERI02G28610, OMERI07G07590, OMERI03G30590, OMERI03G21500, OMERI09G10190, OMERI01G06920, OMERI02G12340, OMERI05G23020, OMERI04G12790, OMERI08G16430, OMERI05G15820, OMERI11G03020, OMERI02G33660, OMERI01G23310, OMERI02G16060, OMERI06G22370, OMERI01G01250, OMERI11G04330, OMERI01G07920,
OMERI01G08300, OMERI02G21920, OMERI03G33270, OMERI01G28540, OMERI03G11800, OMERI11G16070, OMERI12G03390, OMERI07G20370, OMERI01G10030, OMERI09G06680, OMERI03G13160, OMERI05G00890, OMERI09G01220, OMERI05G08130, OMERI05G17250, OMERI01G27510, OMERI02G24360, OMERI12G12180, OMERI07G18020, OMERI06G22970, OMERI05G18190, OMERI01G23440, OMERI03G29240, OMERI04G00160, OMERI01G11750,
OMERI03G18190, OMERI03G21980, OMERI07G09410, OMERI01G41060, OMERI06G18600, OMERI07G22230, OMERI06G27830, OMERI07G01430, OMERI01G26640, OMERI05G16770, OMERI02G05830, OMERI03G23620, OMERI05G03610, OMERI09G03950, OMERI12G14660, OMERI12G12560, OMERI08G04770, OMERI11G08890, OMERI08G06920, OMERI06G02590, OMERI06G07840, OMERI04G15530, OMERI03G09470, OMERI06G06370, OMERI02G10960,
OMERI11G06710, OMERI08G00140, OMERI03G01410, OMERI07G23020, OMERI02G12890, OMERI07G23650, NCRNA_945, OMERI03G28970, OMERI05G16780, OMERI08G12670, OMERI12G11580, OMERI09G03580, OMERI01G38420, OMERI11G03460, OMERI04G08490, OMERI07G17110, OMERI07G10180, OMERI11G10460, OMERI03G36870, OMERI02G00230, OMERI11G08270, OMERI03G31830, OMERI05G02180, OMERI02G14650, OMERI11G17370,
OMERI05G19560, OMERI01G09330, OMERI02G07380, OMERI01G38880, OMERI06G05940, OMERI08G03580, OMERI11G00910, OMERI02G10200, OMERI02G34850, OMERI06G24990, OMERI10G13940, OMERI08G15870, OMERI07G20400, OMERI05G05420, OMERI03G01530, OMERI12G09440, OMERI02G04680, OMERI01G05140, OMERI12G06290, OMERI01G08320, OMERI07G03010, OMERI09G04570, OMERI01G21980, OMERI01G12070, OMERI02G29170,
OMERI08G13300, OMERI06G27270, OMERI06G00520, OMERI04G10630, OMERI05G04220, OMERI03G17090, OMERI09G03310, OMERI05G15450, OMERI08G11300, OMERI08G07600, OMERI02G29180, OMERI06G00210, OMERI06G16870, OMERI01G39410, OMERI02G29200, OMERI06G25910, OMERI05G10770, OMERI10G05560, OMERI01G13300, OMERI03G14420, OMERI11G17390, OMERI02G16180, OMERI04G14020, OMERI02G20240, OMERI09G04240,
NCRNA_609, OMERI06G10340, OMERI06G11320, OMERI02G28480, OMERI08G13270, OMERI09G12510, OMERI02G25580, OMERI05G06120, OMERI05G02600, OMERI10G00320, NCRNA_547, OMERI08G03740, OMERI02G34490, OMERI09G02030, OMERI06G18680, OMERI07G04110, OMERI12G03020, OMERI06G01630, OMERI08G09470, OMERI03G15390, OMERI01G35260, OMERI06G21230, OMERI05G11690, OMERI08G12580, OMERI10G02270,
OMERI02G15090, OMERI06G00980, OMERI05G21050, NCRNA_626, OMERI07G01630, OMERI04G10540, OMERI01G01770, OMERI11G06430, OMERI06G07850, OMERI08G04360, OMERI03G36550, OMERI10G06360, OMERI01G30020, NCRNA_988, OMERI05G19660, OMERI12G06610, OMERI10G10160, OMERI07G19890, OMERI08G00240, OMERI09G07990, OMERI03G37470, OMERI12G06400, OMERI08G15560, NCRNA_166, OMERI08G18820,
OMERI11G01880, OMERI04G13880, OMERI12G10680, OMERI07G13660, OMERI01G02720, OMERI04G09380, OMERI10G11530, OMERI08G15680, OMERI01G04770, OMERI02G14140, NCRNA_6960, OMERI02G36140, OMERI06G23220, OMERI02G02070, OMERI03G29330, OMERI07G04510, OMERI08G15320, OMERI01G29650, OMERI03G12050, OMERI01G23450, NCRNA_986, OMERI07G15170, OMERI09G02220, OMERI04G02350, OMERI11G04890,
OMERI07G01540, OMERI03G30110, NCRNA_610, OMERI11G14220, OMERI08G09590, OMERI03G11180, OMERI02G17410, OMERI02G17710, OMERI03G06910, OMERI04G07010, OMERI07G18870, OMERI11G03920, OMERI09G11100, OMERI06G16320, OMERI03G08480, OMERI12G03540, OMERI07G12140, OMERI04G20170, OMERI11G06900, OMERI01G36540, OMERI10G12450, OMERI11G12450, OMERI07G18060, OMERI12G11050, OMERI11G12540,
OMERI08G00130, OMERI08G00470, OMERI08G02840, OMERI03G08600, OMERI10G01110, OMERI05G04450, OMERI02G12580, OMERI03G09600, OMERI08G01920, OMERI01G27000, OMERI04G13200, OMERI11G18890, OMERI03G37000, OMERI01G17860, OMERI02G30040, OMERI04G17910, OMERI07G00570, OMERI10G05800, NCRNA_992, OMERI09G13150, OMERI02G10620, OMERI07G10520, OMERI12G10910, OMERI07G04210, OMERI11G08620,
OMERI01G20170, OMERI11G01810, OMERI08G04890, OMERI08G00290, OMERI05G04130, OMERI07G07560, OMERI12G09910, OMERI02G14420, OMERI01G18040, NCRNA_1228, OMERI03G12720, OMERI11G15580, OMERI08G06010, OMERI02G27110, OMERI01G30600, OMERI03G13260, OMERI06G21040, OMERI07G07000, OMERI03G28460, OMERI01G25470, OMERI09G13090, TRNA_138, OMERI04G26140, NCRNA_1326, OMERI06G00220,
OMERI07G14140, OMERI10G11890, OMERI01G38390, OMERI10G14630, OMERI04G16820, OMERI11G11440, OMERI02G01960, OMERI07G17210, OMERI02G24620, OMERI04G17510, OMERI09G07490, OMERI06G19650, OMERI01G39990, OMERI01G29660, OMERI02G27310, OMERI09G07460, OMERI04G12440, OMERI04G25180, OMERI02G10020, OMERI02G18610, OMERI08G07100, OMERI12G15140, OMERI02G05380, OMERI03G29980, OMERI03G31260,
OMERI02G32530, OMERI06G08550, OMERI05G20340, OMERI02G08370, NCRNA_928, OMERI07G16420, OMERI03G35310, OMERI01G30530, OMERI01G07160, OMERI02G19130, OMERI12G11520, OMERI02G34070, OMERI05G04020, OMERI01G22150, OMERI05G10360, OMERI01G31090, OMERI05G10260, OMERI04G19380, OMERI08G10130, OMERI01G06390, OMERI01G02420, OMERI04G21390, OMERI02G04770, OMERI09G06230, OMERI07G09540,
OMERI03G34770, OMERI09G09150, OMERI06G24490, OMERI08G09070, OMERI01G37350, OMERI01G03270, OMERI09G08280, OMERI03G09170, OMERI08G17660, OMERI11G17580, OMERI04G03810, OMERI01G09120, OMERI03G00950, OMERI03G30270, OMERI06G19850, OMERI06G08430, OMERI04G01220, OMERI07G21580, OMERI02G18560, OMERI02G21020, OMERI04G06010, OMERI07G12410, OMERI12G01810, OMERI03G32130, OMERI05G21530,
OMERI08G15600, OMERI09G08360, OMERI01G27470, OMERI05G19190, OMERI01G31860, OMERI03G07260, MED4, OMERI12G03260, OMERI11G12760, OMERI11G14830, NCRNA_592, OMERI06G06810, OMERI04G13700, OMERI02G02850, OMERI03G28830, OMERI02G33390, OMERI06G19380, OMERI01G12770, OMERI06G14480, OMERI01G29690, OMERI10G07450, OMERI03G38400, OMERI03G00160, OMERI04G17690, PFK,
OMERI01G02860, OMERI02G02120, OMERI02G15880, OMERI07G01450, OMERI05G03480, OMERI03G38020, OMERI08G00430, OMERI08G18160, OMERI09G07380, OMERI01G30410, OMERI02G16630, TRNA_50, OMERI03G05140, OMERI03G05030, OMERI04G12540, OMERI02G13050, OMERI06G07310, NCRNA_761, OMERI02G04640, OMERI09G05520, OMERI01G09180, OMERI09G01810, OMERI02G28030, OMERI12G03160, TRNA_392,
OMERI08G02070, OMERI07G21210, OMERI02G23130, OMERI01G27920, OMERI02G10890, OMERI07G14560, OMERI02G09650, OMERI09G06800, OMERI03G37320, OMERI11G06960, OMERI08G07020, OMERI03G31760, OMERI03G29000, OMERI03G32080, OMERI01G26650, OMERI04G04720, OMERI01G17340, NCRNA_7159, OMERI02G07570, OMERI04G06520, OMERI06G05810, OMERI09G09960, OMERI05G17200, NCRNA_362, OMERI04G09590,
OMERI01G10800, OMERI09G10070, OMERI01G24540, OMERI09G01830, OMERI07G12920, OMERI05G19290, OMERI01G10850, OMERI01G06500, OMERI03G30810, OMERI08G18150, NCRNA_7013, OMERI12G13960, OMERI03G38010, OMERI08G11390, OMERI05G21440, OMERI12G05310, OMERI08G02630, OMERI05G07160, OMERI01G19840, OMERI04G21920, OMERI03G30600, OMERI09G10390, OMERI04G05380, OMERI08G06090, OMERI04G17830,
OMERI10G05930, OMERI03G01400, OMERI10G03560, OMERI05G09040, OMERI01G01920, OMERI07G15850, OMERI11G06860, OMERI07G01830, OMERI12G13510, OMERI01G12640, OMERI02G08710, OMERI12G02480, OMERI01G04730, OMERI07G19000, OMERI06G15800, OMERI02G29110, OMERI05G23880, OMERI09G10340, OMERI06G18880, OMERI09G10940, OMERI10G06440, OMERI04G18220, OMERI05G02330, OMERI06G06720, OMERI03G22330,
OMERI09G12550, OMERI07G15900, OMERI04G21120, OMERI09G09540, OMERI06G09620, OMERI11G06140, NCRNA_1888, OMERI08G03970, OMERI04G07250, OMERI10G10560, NCRNA_606, OMERI01G42390, OMERI08G14160, OMERI02G10280, OMERI05G19050, OMERI12G02050, OMERI01G31680, OMERI11G03650, OMERI02G01770, OMERI03G10000, OMERI06G11510, OMERI03G15710, OMERI10G10960, OMERI10G12590, NCRNA_1075,
OMERI01G00380, OMERI03G24110, OMERI06G25480, OMERI09G00990, OMERI07G21260, OMERI07G06630, OMERI03G25890, OMERI02G29590, OMERI07G11850, OMERI01G18720, OMERI06G17730, OMERI07G03030, OMERI02G07730, OMERI05G21060, OMERI01G10260, OMERI04G24580, OMERI10G02810, OMERI10G09290, OMERI06G20030, OMERI09G11860, OMERI01G10150, OMERI03G35800, OMERI07G19790, OMERI11G09800, OMERI04G00270,
OMERI05G23800, OMERI01G08860, OMERI10G09530, OMERI12G13900, OMERI01G37540, OMERI11G09610, OMERI02G17470, OMERI01G37180, OMERI11G06950, OMERI07G05300, OMERI03G15930, OMERI03G04350, OMERI10G07650, OMERI08G16000, OMERI05G15420, OMERI07G23250, OMERI07G16220, OMERI03G02120, OMERI11G12300, OMERI08G03230, OMERI02G15710, OMERI05G14840, OMERI05G02920, OMERI03G35610, OMERI12G13490,
OMERI03G19940, OMERI03G03450, OMERI07G23880, OMERI11G07930, OMERI12G03600, OMERI11G15960, OMERI02G27560, OMERI07G15490, OMERI01G36400, OMERI02G19560, OMERI03G13980, OMERI02G34760, OMERI09G13520, OMERI02G31250, OMERI11G11970, OMERI05G00590, OMERI04G11740, TRNA_371, OMERI03G30750, OMERI04G16840, OMERI09G12770, OMERI08G09580, OMERI03G04430, OMERI09G06930, OMERI06G00400,
OMERI08G15650, OMERI07G04100, NCRNA_34, OMERI03G13560, OMERI10G00870, OMERI06G16330, OMERI04G16740, OMERI04G23650, OMERI02G08320, OMERI07G08160, OMERI06G02190, OMERI03G04740, OMERI11G12880, NCRNA_2047, OMERI07G03670, OMERI03G17140, OMERI06G10490, OMERI05G12560, OMERI02G03760, OMERI11G16010, OMERI03G12000, OMERI03G33290, OMERI11G12520, NCRNA_875, OMERI02G31810,
OMERI02G12960, OMERI02G23910, OMERI07G06370, OMERI08G11360, OMERI03G15150, OMERI12G03010, OMERI02G27010, OMERI03G13110, OMERI01G38700, OMERI07G16440, OMERI05G13920, OMERI04G15740, OMERI01G00880, OMERI10G08040, OMERI06G16280, OMERI08G07300, OMERI07G06720, OMERI10G00840, OMERI03G13690, OMERI05G00080, OMERI07G23190, OMERI03G30560, OMERI05G01900, OMERI05G16330, OMERI03G19800,
OMERI01G18070, OMERI04G14330, OMERI06G04580, OMERI10G02230, OMERI07G21340, OMERI07G11790, OMERI07G19610, OMERI01G40080, OMERI03G29030, OMERI08G08170, OMERI05G13710, OMERI12G12610, OMERI01G01990, OMERI06G14980, OMERI01G22930, OMERI05G18740, OMERI01G02930, OMERI11G11210, OMERI05G09380, OMERI02G36000, OMERI08G13980, OMERI01G41980, OMERI02G08520, OMERI05G03900, OMERI02G23280,
OMERI07G11730, OMERI11G18880, OMERI06G05360, OMERI11G08950, OMERI06G26610, OMERI01G05470, OMERI03G27140, OMERI01G03520, OMERI02G06800, OMERI01G39290, OMERI11G15790, OMERI11G07710, OMERI02G04100, OMERI03G22310, OMERI08G15730, OMERI01G12900, OMERI08G01400, OMERI07G18880, OMERI07G03760, OMERI04G24550, OMERI10G09830, OMERI12G08760, OMERI04G02580, OMERI01G05980, OMERI07G23900,
OMERI02G01490, OMERI09G14390, OMERI08G13640, OMERI02G31430, OMERI03G16470, OMERI03G35780, OMERI09G07270, OMERI11G03270, OMERI04G19220, OMERI03G01590, OMERI05G13310, OMERI03G11860, OMERI10G13450, NCRNA_545, TRNA_117, OMERI01G24140, OMERI02G24830, OMERI09G14180, OMERI03G13140, OMERI08G18500, OMERI06G04200, OMERI01G42420, OMERI03G13970, OMERI09G10200, OMERI05G03260,
OMERI06G28210, OMERI10G04470, OMERI06G25900, OMERI07G17470, NCRNA_479, NCRNA_1273, OMERI08G05260, OMERI06G02450, OMERI12G01690, OMERI11G17480, OMERI03G34230, OMERI07G14640, OMERI05G17330, OMERI08G02370, OMERI10G08180, OMERI02G10850, OMERI06G23190, OMERI07G18560, OMERI06G11920, OMERI06G04190, OMERI07G14670, OMERI03G30490, OMERI07G15910, OMERI07G12610, OMERI05G22040,
OMERI01G00190, OMERI08G05190, OMERI06G18520, OMERI09G01440, OMERI07G01280, OMERI01G01410, OMERI04G09860, OMERI06G09150, OMERI12G04250, OMERI01G40460, EFTS, OMERI01G20420, OMERI04G18080, OMERI03G23930, OMERI04G04400, OMERI12G06990, OMERI03G01620, OMERI05G16500, OMERI01G37110, NCRNA_567, OMERI08G14310, NCRNA_1380, OMERI02G09160, OMERI04G16900, OMERI05G16290,
OMERI03G27630, OMERI09G14990, OMERI03G05110, OMERI06G16190, OMERI04G24430, OMERI10G14280, OMERI10G01100, OMERI11G14550, OMERI08G01310, OMERI05G22650, OMERI01G38980, OMERI08G06940, OMERI03G22350, OMERI06G10430, OMERI10G06280, OMERI07G02960, OMERI12G10090, OMERI10G10950, NCRNA_1167, OMERI06G18150, OMERI12G00010, OMERI08G18070, OMERI04G11020, OMERI02G21570, OMERI06G19530,
NCRNA_1744, OMERI04G10710, OMERI06G19970, OMERI02G14100, OMERI03G26190, OMERI12G13920, OMERI08G01550, OMERI01G30610, NCRNA_7010, OMERI09G07760, OMERI01G03760, OMERI03G36530, OMERI02G26440, OMERI06G18960, OMERI02G23370, OMERI12G03770, OMERI07G10350, OMERI04G15380, OMERI06G17910, OMERI01G31380, OMERI07G14510, OMERI08G02760, OMERI03G13510, OMERI03G12250, OMERI02G33310,
OMERI03G25720, OMERI04G19440, OMERI02G18040, OMERI02G01850, OMERI02G09300, OMERI04G24200, OMERI04G06020, OMERI12G12360, OMERI03G31720, OMERI01G27090, OMERI03G19130, OMERI05G13510, OMERI01G39240, OMERI03G37290, OMERI05G01990, OMERI11G11680, OMERI03G25240, OMERI08G00070, OMERI09G06390, OMERI02G23420, OMERI04G04410, OMERI02G19970, OMERI08G13520, NCRNA_6945, OMERI03G09150,
OMERI01G02980, OMERI05G11160, OMERI07G16580, OMERI02G28010, OMERI08G16470, OMERI03G17390, OMERI08G03980, OMERI06G14260, OMERI02G11080, OMERI02G01360, OMERI03G00730, OMERI05G19390, OMERI12G05540, OMERI03G17710, OMERI03G25740, OMERI07G20360, OMERI06G08110, OMERI03G37990, OMERI01G17430, OMERI10G06830, OMERI06G27490, OMERI02G17640, OMERI01G18150, OMERI05G22060, OMERI12G00400,
OMERI01G06980, OMERI07G04660, OMERI02G23930, OMERI10G08620, OMERI01G31830, OMERI10G04140, OMERI06G15580, OMERI08G00210, NCRNA_106, OMERI05G17410, OMERI08G01890, OMERI08G01800, OMERI02G30880, OMERI09G07240, OMERI06G13350, OMERI09G14860, OMERI02G27640, OMERI01G41800, OMERI05G14790, OMERI11G12460, OMERI04G20270, OMERI01G22440, OMERI05G02910, OMERI05G07670, OMERI02G24790,
OMERI12G00980, OMERI07G16850, OMERI04G19530, OMERI01G30630, OMERI01G21630, OMERI03G08280, OMERI11G07170, OMERI01G10040, OMERI07G12620, OMERI11G04750, NCRNA_781, OMERI06G11940, OMERI07G16570, OMERI01G25740, OMERI03G26170, OMERI01G09000, OMERI10G06040, NCRNA_423, OMERI03G23700, OMERI09G04280, OMERI07G22210, OMERI12G09310, OMERI03G37380, OMERI11G17380, OMERI12G02790,
OMERI01G12460, OMERI03G31230, OMERI06G16840, OMERI02G17730, OMERI10G09850, OMERI04G15580, OMERI07G18270, OMERI04G18480, NCRNA_499, OMERI06G20950, OMERI11G07590, OMERI02G03120, OMERI04G25220, OMERI11G03750, OMERI05G16340, OMERI11G02400, OMERI09G10960, OMERI05G15280, OMERI05G01700, OMERI02G34920, OMERI01G18400, OMERI12G04510, OMERI03G22090, OMERI09G13440, OMERI08G00420,
OMERI06G11550, OMERI08G12490, OMERI11G14770, OMERI11G15810, OMERI02G03770, OMERI11G16360, OMERI11G14680, OMERI07G12550, OMERI05G22080, OMERI09G13530, OMERI01G09100, NCRNA_466, OMERI11G08700, OMERI06G25580, OMERI03G36820, OMERI07G23920, OMERI08G11850, OMERI06G16660, OMERI03G14510, OMERI07G12130, OMERI02G25440, OMERI03G30080, OMERI03G27420, OMERI01G25940, OMERI12G12480,
OMERI02G13160, OMERI01G28310, NCRNA_679, OMERI01G00370, OMERI01G00560, OMERI10G07640, OMERI02G29620, OMERI11G03860, OMERI03G31070, OMERI01G37360, OMERI10G12630, NCRNA_7002, OMERI04G24090, OMERI06G28030, OMERI12G06700, OMERI05G11360, OMERI04G00190, OMERI07G19110, OMERI05G02340, OMERI02G20740, OMERI06G21590, OMERI09G14100, OMERI01G03310, OMERI04G07800, OMERI07G16930,
OMERI02G26400, NCRNA_780, OMERI12G11650, OMERI08G12450, OMERI07G17980, OMERI03G13480, OMERI09G13160, OMERI07G16940, OMERI04G20280, OMERI02G27630, NCRNA_255, OMERI08G06440, OMERI03G12880, OMERI07G08910, OMERI06G21450, OMERI07G06710, OMERI11G16570, OMERI05G17340, OMERI04G17290, OMERI05G05260, OMERI06G21580, OMERI07G02420, OMERI01G01330, OMERI04G21400, OMERI06G27410,
OMERI12G14820, OMERI09G08400, OMERI01G12710, NCRNA_521, OMERI08G07660, OMERI05G21930, OMERI03G17130, OMERI08G09930, OMERI03G23240, OMERI09G06560, OMERI05G00810, OMERI04G16910, OMERI02G33000, OMERI06G05250, OMERI04G10910, OMERI04G10820, OMERI05G21680, OMERI01G19430, OMERI07G04010, OMERI01G27450, OMERI09G07410, OMERI03G36030, OMERI11G04540, OMERI12G13240, OMERI01G02180,
TRNA_555, OMERI02G27320, OMERI02G17420, OMERI07G17900, OMERI03G11670, OMERI11G17900, OMERI10G10210, OMERI10G08270, OMERI03G07030, OMERI09G14580, OMERI08G10980, OMERI12G02840, OMERI11G02650, NCRNA_7043, OMERI07G17860, OMERI01G18390, NCRNA_1425, OMERI07G18380, OMERI01G41020, OMERI01G04950, OMERI05G14730, OMERI07G01500, OMERI01G31080, OMERI04G23730, NCRNA_595,
OMERI03G31040, OMERI03G27100, OMERI09G03550, OMERI06G25180, OMERI05G17000, OMERI06G12230, OMERI03G19600, OMERI05G22960, OMERI02G07700, OMERI10G10550, OMERI06G20020, OMERI07G16210, OMERI10G14270, OMERI08G13590, OMERI01G05550, OMERI09G01430, OMERI04G13410, OMERI02G14950, OMERI01G08430, OMERI02G17830, OMERI01G19720, OMERI02G13200, OMERI02G21140, OMERI08G14210, OMERI10G04810,
OMERI07G06850, OMERI10G13320, OMERI02G33710, OMERI07G06800, OMERI02G02920, OMERI09G07400, OMERI05G07740, OMERI01G19420, OMERI07G16040, OMERI06G21350, OMERI12G04550, OMERI01G23170, NCRNA_6761, OMERI11G14490, OMERI04G10530, OMERI03G35040, OMERI06G05640, OMERI03G19410, OMERI01G16840, OMERI12G08680, NCRNA_7035, OMERI03G27590, OMERI10G12180, OMERI11G03370, OMERI08G01870,
OMERI04G19590, OMERI07G20790, OMERI05G00500, OMERI06G04260, OMERI04G24830, OMERI01G28130, OMERI04G25760, OMERI03G21710, OMERI05G01670, OMERI05G10030, OMERI04G21860, OMERI06G04320, OMERI03G04710, OMERI02G33480, OMERI06G01950, OMERI03G28980, OMERI03G03140, OMERI10G07970, OMERI07G09880, OMERI05G22590, TRNA_264, OMERI03G32830, OMERI12G11020, OMERI02G00970, OMERI03G02250,
OMERI12G00020, OMERI09G13040, OMERI02G10030, OMERI06G20220, OMERI06G04330, OMERI01G38600, NCRNA_1151, OMERI12G13300, OMERI02G02040, OMERI02G04490, OMERI10G05980, OMERI11G17560, OMERI03G08500, OMERI12G12040, OMERI02G05170, OMERI06G02240, OMERI09G01330, OMERI03G07120, OMERI03G01790, OMERI07G00410, OMERI12G11840, OMERI02G32170, OMERI05G12290, OMERI02G27330, OMERI03G31350,
OMERI02G11380, OMERI09G02680, OMERI01G10300, OMERI02G14120, OMERI02G17460, OMERI10G14810, OMERI05G13500, OMERI01G25960, OMERI07G23280, OMERI05G20730, OMERI03G07450, OMERI11G14840, OMERI06G24040, OMERI02G21390, OMERI08G06780, OMERI07G12230, OMERI09G05800, OMERI05G09050, OMERI03G30580, OMERI05G12090, OMERI03G29270, OMERI08G09740, OMERI02G00640, OMERI02G09520, OMERI06G24390,
OMERI01G19340, NCRNA_1061, OMERI01G15850, OMERI02G30030, OMERI06G18690, OMERI01G42340, OMERI11G11990, OMERI03G04760, OMERI07G18980, OMERI11G05290, OMERI03G07760, OMERI03G31560, OMERI05G21870, OMERI07G15340, OMERI01G34540, OMERI11G13280, OMERI10G06560, NCRNA_7040, OMERI06G11310, OMERI08G15720, OMERI09G09930, OMERI05G10840, OMERI05G08230, OMERI03G29230, OMERI02G05960,
NCRNA_7001, OMERI10G14070, OMERI05G20550, OMERI07G19100, OMERI01G32950, OMERI11G18150, OMERI11G00430, OMERI05G20320, OMERI06G18770, OMERI07G16480, OMERI08G01200, OMERI01G04750, OMERI06G11620, OMERI02G34420, OMERI01G37040, OMERI02G06750, OMERI08G12550, OMERI05G22900, OMERI08G04070, OMERI01G00940, OMERI06G01940, OMERI02G28920, OMERI12G00950, OMERI01G26040, OMERI11G01390,
OMERI01G31340, OMERI05G11310, OMERI11G01380, OMERI07G03980, OMERI03G23230, OMERI08G09430, OMERI02G10910, OMERI04G10260, OMERI05G19120, NCRNA_6786, OMERI04G05170, OMERI02G11840, OMERI10G05420, NCRNA_6728, OMERI05G12770, OMERI12G04540, OMERI05G05250, OMERI06G09160, OMERI04G18750, OMERI03G12460, OMERI01G18600, OMERI02G08470, OMERI01G30270, OMERI04G05190, OMERI03G14150,
OMERI01G09190, OMERI01G20260, OMERI10G12330, OMERI12G03170, OMERI04G12060, OMERI08G17270, OMERI11G12630, OMERI05G03410, OMERI12G12440, OMERI01G34170, OMERI09G11650, OMERI05G06780, OMERI03G09800, OMERI03G01820, OMERI04G17660, OMERI06G17010, OMERI06G20370, OMERI05G21000, OMERI07G08590, OMERI07G03740, OMERI08G08260, LSM5, OMERI06G21870, OMERI01G06360, OMERI03G25050,
OMERI04G02340, OMERI01G13700, OMERI03G23920, OMERI03G18730, OMERI02G08720, OMERI02G30690, OMERI02G07560, OMERI02G24600, OMERI02G19650, OMERI12G05360, OMERI03G10450, OMERI01G39660, OMERI01G20000, OMERI01G02060, OMERI03G26650, OMERI01G10670, NCRNA_897, OMERI03G34870, OMERI12G10850, OMERI02G26240, OMERI02G04690, OMERI04G10790, OMERI01G26990, OMERI09G14310, OMERI03G13760,
OMERI06G25220, OMERI03G18900, OMERI08G02360, OMERI08G01740, OMERI02G28790, OMERI02G19810, OMERI01G03510, OMERI05G23080, OMERI03G25850, OMERI05G10890, OMERI08G08320, NCRNA_6727, OMERI08G06700, NCRNA_1917, OMERI06G10310, OMERI05G20620, OMERI02G23360, OMERI04G10360, OMERI08G13970, OMERI12G14790, OMERI12G05300, OMERI01G15470, OMERI12G08560, OMERI03G32260, OMERI07G04680,
OMERI11G13850, OMERI04G23760, OMERI07G16500, OMERI03G17760, OMERI02G30650, OMERI04G22570, OMERI03G08900, OMERI04G25170, OMERI03G35130, OMERI01G37660, OMERI02G32890, OMERI06G13510, OMERI06G06690, OMERI05G18430, OMERI09G03090, OMERI10G05900, OMERI06G12510, OMERI03G02330, OMERI01G28880, OMERI01G24450, OMERI07G00110, OMERI07G02770, OMERI12G04780, OMERI02G02240, OMERI02G16480,
OMERI04G14250, OMERI07G03510, OMERI03G17950, OMERI03G02740, OMERI05G06950, OMERI01G33210, OMERI03G13790, OMERI04G18200, OMERI02G00500, OMERI04G23370, OMERI06G09430, OMERI01G36920, NCRNA_7000, OMERI01G07260, OMERI08G06830, OMERI12G06980, OMERI02G10470, OMERI05G02510, OMERI02G21180, OMERI06G24630, OMERI11G18000, OMERI11G08060, OMERI02G29190, OMERI07G23000, OMERI03G06080,
OMERI01G21140
